Organism: Trifolium pratense
Source: MapMan bin assignment (PLAZA 5.0)

Genes assigned to this bin (2):
- TPR.G24007
- TPR.G26289

MapMan bin: Protein biosynthesis > ribosome biogenesis > small ribosomal subunit (SSU) > SSU proteome > component RPS3
Identifier: 17.1.3.1.3
Parent bin: Protein biosynthesis > ribosome biogenesis > small ribosomal subunit (SSU) > SSU proteome
